Protein biosynthesis > ribosome biogenesis > large ribosomal subunit (LSU) > LSU processome > pre-60S ribosomal subunit nuclear assembly > PES-BOP1-WDR12 (PeBoW) complex > component WDR12
Manihot esculenta, MapMan bin assignment (MapMan store resource 540)

Identifier: 17.1.2.2.1.10.3
Parent bin: Protein biosynthesis > ribosome biogenesis > large ribosomal subunit (LSU) > LSU processome > pre-60S ribosomal subunit nuclear assembly > PES-BOP1-WDR12 (PeBoW) complex

Genes assigned to this bin (1):
- LOC110609965 (ribosome biogenesis protein WDR12 homolog)
